Pathway: ABC transporters - Bacteroides ovatus
KEGG pathway boa02010
Organism: Bacteroides ovatus (Prokaryotes > Bacteria > Bacteroidota > Bacteroides)
Genes are placed on KEGG's reference pathway by orthology. The organism may not use every step.
Class: Environmental Information Processing > Membrane transport

[Interactions and regulation (reference wiring, genes placed by orthology)]
Orthophosphate is linked to the complex of pstB3 + pstA + pstC + pstS_1 (relation type not given).
Spermidine/Putrescine is linked to the complex of potA + potH + ydcV + potD (relation type not given).
Molybdate is linked to ylmA (relation type not given).
Lipoprotein is linked to the complex of lolD + lolE_1/lolE_2 (relation type not given).
Lipopolysaccharide is linked to the complex of lptB + Bovatus_00794 [lptG] (relation type not given).
Betaine/Choline/L-Proline is linked to the complex of gbuA + opuAB + opuAC (relation type not given).
Phospholipid is linked to the complex of metN + mlaE (relation type not given).
Zinc cation is linked to the complex of znuC + znuB + znuA (relation type not given).

[Genes]
gbuA (Bovatus_01819): Glycine betaine/carnitine transport ATP-binding protein GbuA [K02000; EC 7.6.2.9]
opuAB (Bovatus_01818): glycine betaine/proline transport system permease protein [K02001]
opuAC (Bovatus_01817): glycine betaine/proline transport system substrate-binding protein [K02002]
pstB3 (Bovatus_01340): Phosphate import ATP-binding protein PstB 3 [K02036; EC 7.3.2.1]
pstC (Bovatus_01342): phosphate transport system permease protein [K02037]
pstA (Bovatus_01341): phosphate transport system permease protein [K02038]
pstS_1 (Bovatus_01343): phosphate transport system substrate-binding protein [K02040]
metN (Bovatus_03963): phospholipid/cholesterol/gamma-HCH transport system ATP-binding protein [K02065]
mlaE (Bovatus_03962): phospholipid/cholesterol/gamma-HCH transport system permease protein [K02066]
ylmA (Bovatus_01722): molybdate transport system ATP-binding protein [K05776]
lptB (Bovatus_03961): Lipopolysaccharide export system ATP-binding protein LptB [K06861; EC 7.5.2.5]
lolE_1 (Bovatus_01559): lipoprotein-releasing system permease protein [K09808]
lolE_2 (Bovatus_02950): lipoprotein-releasing system permease protein [K09808]
lolD (Bovatus_03765): lipoprotein-releasing system ATP-binding protein [K09810; EC 7.6.2.-]
ftsX (Bovatus_03293): cell division transport system permease protein [K09811]
ftsE (Bovatus_01410): cell division transport system ATP-binding protein [K09812]
znuA (Bovatus_03338): zinc transport system substrate-binding protein [K09815]
znuB (Bovatus_02266): zinc transport system permease protein [K09816]
znuC (Bovatus_03337): High-affinity zinc uptake system ATP-binding protein ZnuC [K09817; EC 7.2.2.20]
potD (Bovatus_01300): spermidine/putrescine transport system substrate-binding protein [K11069]
ydcV (Bovatus_01301): spermidine/putrescine transport system permease protein [K11070]
potH (Bovatus_01302): spermidine/putrescine transport system permease protein [K11071]
potA (Bovatus_01303): Spermidine/putrescine import ATP-binding protein PotA [K11072; EC 7.6.2.11]
msbA (Bovatus_03519): Lipid A export ATP-binding/permease protein MsbA [K11085; EC 7.5.2.6]
Bovatus_00794: putative permease YjgP/YjgQ family protein [K11720]
irtA (Bovatus_01243): ATP-binding cassette, subfamily B, bacterial IrtA/YbtP [K14698; EC 7.-.-.-]
